Pentose phosphate pathway in Pelolinea submarina MO-CFX1

Genome GCF_003966975.1 (Chloroflexota); 7 of 8 orthologous groups present.

- Zwf, Glucose-6-phosphate dehydrogenase (COG0364; EC 1.1.1.49): Pelsub_RS08805 (WP_116224102.1, 496 aa)
- Pgl, 6-phosphogluconolactonase (COG0363; EC 3.1.1.31): Pelsub_RS14315 (WP_158675136.1, 241 aa)
- Gnd, 6-phosphogluconate dehydrogenase (COG0362; EC 1.1.1.44): Pelsub_RS14895 (WP_116226078.1, 484 aa)
- Rpe, Ribulose-5-phosphate 3-epimerase (COG0036; EC 5.1.3.1): Pelsub_RS09250 (WP_116224018.1, 216 aa), Pelsub_RS12925 (WP_116225456.1, 217 aa)
- RpiB, Ribose 5-phosphate isomerase B (COG0698; EC 5.3.1.6): Pelsub_RS03845 (WP_174233247.1, 157 aa), Pelsub_RS03920 (WP_198418389.1, 192 aa), Pelsub_RS05150 (WP_116224790.1, 153 aa), Pelsub_RS10060 (WP_116223869.1, 150 aa)
- TktA, Transketolase (COG0021; EC 2.2.1.1): Pelsub_RS02530 (WP_158674943.1, 617 aa), Pelsub_RS10065 (WP_116223868.1, 667 aa)
- TalB, Transaldolase (COG0176; EC 2.2.1.2): Pelsub_RS01450 (WP_116225303.1, 215 aa), Pelsub_RS05690 (WP_116224685.1, 363 aa), Pelsub_RS06180 (WP_116224601.1, 360 aa), Pelsub_RS12115 (WP_158675104.1, 349 aa)
Not found in this genome: RpiA (COG0120)
